Cellular respiration > oxidative phosphorylation > alternative NAD(P)H dehydrogenase activities
Durio zibethinus, MapMan bin assignment (PLAZA 5.0)

Identifier: 2.4.2
Parent bin: Cellular respiration > oxidative phosphorylation
Child terms with annotated genes: Cellular respiration > oxidative phosphorylation > alternative NAD(P)H dehydrogenase activities > type-II NAD(P)H dehydrogenase activities (6); Cellular respiration > oxidative phosphorylation > alternative NAD(P)H dehydrogenase activities > alternative oxidase (AOx) (3); Cellular respiration > oxidative phosphorylation > alternative NAD(P)H dehydrogenase activities > mitochondrial uncoupling protein (PUMP) (4)

Cellular respiration > oxidative phosphorylation > alternative NAD(P)H dehydrogenase activities > type-II NAD(P)H dehydrogenase activities (6):
- Duzib248G0375
- Duzib132G0585
- Duzib235G1438
- Duzib170G0532
- Duzib192G0969
- Duzib264G0015

Cellular respiration > oxidative phosphorylation > alternative NAD(P)H dehydrogenase activities > alternative oxidase (AOx) (3):
- Duzib205G1950
- Duzib132G1029
- Duzib052G0577

Cellular respiration > oxidative phosphorylation > alternative NAD(P)H dehydrogenase activities > mitochondrial uncoupling protein (PUMP) (4):
Duzib093G0489 Duzib128G1536 Duzib168G1532 Duzib170G0903
